Sulfate assimilation in Anopheles culicifacies

Class: Sulfur metabolism. Proteins placed by automatic annotation (unreviewed entries).

Member: sulfate adenylyltransferase (EC 2.7.7.4). Genes: ACUA023470 (A0A182MPX3)
  sulfate + ATP + H(+) = adenosine 5'-phosphosulfate + diphosphate [RHEA:18133]
